MapMan bin: Coenzyme metabolism > iron-sulfur cluster assembly machinery > cytosolic CIA system > transfer phase > assembly factor (MMS19)
Species: Avicennia marina
Database: MapMan bin assignment (PLAZA 5.0)
Identifier: 7.11.3.2.3
Parent bin: Coenzyme metabolism > iron-sulfur cluster assembly machinery > cytosolic CIA system > transfer phase

Genes assigned to this bin (1):
- MSTRG.11027
